Glyoxylate cycle in Corynebacterium sphenisci DSM 44792

Class: Carbohydrate metabolism. Proteins placed by automatic annotation (unreviewed entries).

Sub-pathway: (S)-malate from isocitrate
Step 2 of 2: malate synthase (EC 2.3.3.9). Genes: glcB (CSPHI_01000, A0A1L7CVR4)
  glyoxylate + acetyl-CoA + H2O = (S)-malate + CoA + H(+) [RHEA:18181]
